Carbohydrate-active enzymes of one genome, by CAZy family (locus or protein name [GenBank protein]).
Glycoside Hydrolases (GH) in 66 proteins; GlycosylTransferases (GT) in 46 proteins; Polysaccharide Lyases (PL) in 3 proteins; Carbohydrate Esterases (CE) in 3 proteins; Carbohydrate-Binding Modules (CBM) in 10 proteins

GH1 (1): J2N94_02795 [UTF97225.1]
GH2 (4): J2N94_06875 [UTF97982.1]; J2N94_07560 [UTF98446.1]; J2N94_02175 [UTF97109.1]; J2N94_14760 [UTF98492.1]
GH3 (7): J2N94_05885 (BglX) [UTF97803.1]; J2N94_02920 [UTF97248.1]; J2N94_08060 [UTF98198.1]; J2N94_14365 [UTF95954.1]; J2N94_06575 [UTF97927.1]; J2N94_05220 [UTF97683.1]; J2N94_03775 (fragment) [UTF97408.1]
GH5+CBM6 (1): J2N94_01235 [UTF96936.1]
GH13 (2): J2N94_14885 [UTF96052.1]; J2N94_06950 [UTF97997.1]
GH16 (1): J2N94_16040 [UTF96272.1]
GH18 (5): J2N94_04950 [UTF97629.1]; J2N94_15580 [UTF96186.1]; J2N94_12735 [UTF95648.1]; J2N94_12740 [UTF95649.1]; J2N94_06890 [UTF97985.1]
GH18+CE4+GT2 (1): J2N94_01025 [UTF96898.1]
GH19 (1): J2N94_12465 [UTF95596.1]
GH20 (4): J2N94_14715 [UTF96021.1]; J2N94_10610 [UTF95249.1]; J2N94_16455 [UTF96351.1]; J2N94_01415 [UTF96965.1]
GH23 (1): J2N94_15935 [UTF96251.1]
GH25 (1): J2N94_12115 [UTF95529.1]
GH27 (1): J2N94_15650 [UTF96200.1]
GH29 (6): J2N94_14775 [UTF96031.1]; J2N94_02170 [UTF97108.1]; J2N94_06075 [UTF97837.1]; J2N94_09240 [UTF94993.1]; J2N94_18125 [UTF96660.1]; J2N94_02925 [UTF97249.1]
GH30 (1): J2N94_08065 [UTF98199.1]
GH31+CBM32 (1): J2N94_17360 [UTF96521.1]
GH35 (1): J2N94_07375 [UTF98068.1]
GH36 (1): J2N94_15680 [UTF98498.1]
GH37 (1): J2N94_01755 [UTF97026.1]
GH43+CBM32 (1): J2N94_17635 [UTF96571.1]
GH63 (1): J2N94_17220 [UTF96493.1]
GH65 (1): J2N94_01810 [UTF97037.1]
GH73 (1): J2N94_02125 [UTF97100.1]
GH73+CBM50+CBM50 (1): J2N94_12370 [UTF95580.1]
GH88 (1): J2N94_15700 [UTF96209.1]
GH89 (1): J2N94_06510 [UTF97914.1]
GH92 (3): J2N94_17050 [UTF96462.1]; J2N94_11385 [UTF95389.1]; J2N94_06525 [UTF97917.1]
GH95 (2): J2N94_06840 [UTF97975.1]; J2N94_12895 [UTF95679.1]
GH97 (2): J2N94_17225 [UTF96494.1]; J2N94_07915 [UTF98169.1]
GH109 (1): J2N94_01980 [UTF97071.1]
GH123 (1): J2N94_14700 [UTF96018.1]
GH125 (1): J2N94_17090 [UTF96470.1]
GH130 (2): J2N94_00515 [UTF96801.1]; J2N94_00090 [UTF96718.1]
GH144 (1): J2N94_05890 [UTF97804.1]
GH154 (1): J2N94_14985 [UTF96072.1]
GH171 (1): J2N94_13955 [UTF95880.1]
GHnc (1): J2N94_07215 [UTF98038.1]
GT1 (1): J2N94_11050 [UTF95332.1]
GT2 (14): J2N94_10660 [UTF98470.1]; J2N94_05780 [UTF97784.1]; J2N94_05740 [UTF97776.1]; J2N94_17150 [UTF96481.1]; J2N94_03960 [UTF97444.1]; J2N94_10655 [UTF95258.1]; J2N94_15675 [UTF96205.1]; J2N94_02220 [UTF97118.1]; J2N94_17875 [UTF96613.1]; J2N94_02670 [UTF97202.1]; J2N94_03715 [UTF97396.1]; J2N94_10200 [UTF95173.1]; J2N94_05770 [UTF97782.1]; J2N94_10630 [UTF95253.1]
GT4 (10): J2N94_10665 [UTF95259.1]; J2N94_02055 [UTF97086.1]; J2N94_05610 [UTF97754.1]; J2N94_05725 [UTF98432.1]; J2N94_05720 [UTF97773.1]; J2N94_06580 (BshA) [UTF97928.1]; J2N94_05620 [UTF97756.1]; J2N94_05625 [UTF97757.1]; J2N94_17885 [UTF96615.1]; J2N94_05730 [UTF97774.1]
GT5 (2): J2N94_05475 (fragment) [UTF97729.1]; J2N94_17105 [UTF96472.1]
GT8 (1): J2N94_05765 [UTF97781.1]
GT14 (3): J2N94_03765 [UTF97406.1]; J2N94_05750 [UTF97778.1]; J2N94_05755 [UTF97779.1]
GT19 (1): J2N94_10910 (LpxB) [UTF95305.1]
GT28 (1): J2N94_09640 (MurG) [UTF95069.1]
GT30 (1): J2N94_10770 [UTF98471.1]
GT32 (3): J2N94_04180 [UTF97485.1]; J2N94_05760 [UTF97780.1]; J2N94_17355 [UTF96520.1]
GT35 (1): J2N94_14680 (GlgP) [UTF96014.1]
GT51 (2): J2N94_02485 (MtgA) [UTF97169.1]; J2N94_08700 [UTF98321.1]
GT119 (2): J2N94_09045 (RodA) [UTF98382.1]; J2N94_09635 [UTF95068.1]
GT129 (1): J2N94_05735 [UTF97775.1]
GTnc (2): J2N94_05785 [UTF97785.1]; J2N94_05185 [UTF97676.1]
PL8 (2): J2N94_05035 [UTF97646.1]; J2N94_05030 [UTF97645.1]
PL35 (1): J2N94_05020 [UTF97643.1]
CE11 (1): J2N94_03250 [UTF97312.1]
CE14 (1): J2N94_10820 (Bshb1) [UTF95289.1]
CBM13 (1): J2N94_16745 [UTF96405.1]
CBM20+CBM20+GH77 (1): J2N94_11040 [UTF95330.1]
CBM32 (1): J2N94_16370 [UTF96335.1]
CBM48+GH13 (1): J2N94_17100 (GlgB) [UTF98509.1]
CBM50+CBM50+CBM50+CBM50 (1): J2N94_07815 [UTF98150.1]
CBMnc (1): J2N94_06900 [UTF97987.1]

Name of this entry: Elizabethkingia anophelis 2-8.